MapMan bin: Phytohormone action > cytokinin > perception and signal transduction > receptor protein (AHK)
Species: Asparagus officinalis
Database: MapMan bin assignment (PLAZA 5.0)
Identifier: 11.4.2.1
Parent bin: Phytohormone action > cytokinin > perception and signal transduction

Genes assigned to this bin (2):
- evm.TU.AsparagusV1_04.1475.V1.1
- evm.TU.AsparagusV1_08.1125.V1.1
